L-threonine degradation via oxydo-reductase pathway in Faecalicatena contorta

Class: Amino-acid degradation. Proteins placed by automatic annotation (unreviewed entries).

Sub-pathway: glycine from L-threonine
Step 1 of 2: L-threonine 3-dehydrogenase (EC 1.1.1.103). Genes: tdh (SAMN05216529_102403, A0A316A236)
  L-threonine + NAD(+) = (2S)-2-amino-3-oxobutanoate + NADH + H(+) [RHEA:13161]
Step 2 of 2: glycine C-acetyltransferase (EC 2.3.1.29). Genes: kbl (SAMN05216529_102404, A0A316A3W3)
  glycine + acetyl-CoA = (2S)-2-amino-3-oxobutanoate + CoA [RHEA:20736]
